Organism: Pseudothauera hydrothermalis GD-2, genome GCF_003345255.1 (Betaproteobacteria); 1 of 7 orthologous groups of one pathway present.

- DotG, Type IVB secretion/DNA transfer system protein DotG/IcmE, contains pentapeptide repeats (COG1357): DIE29_RS06475 (WP_114649501.1, 199 aa)
Not found in this genome: DotC (COG6034), DotD (COG6035), DotE (COG6036), DotF (COG6037), DotH (COG6038), DotN (COG6039)

Pathway or system: Type IVB secretion/DNA transfer system.
